Galactose metabolism in Hydrocarboniclastica marina

Class: Carbohydrate metabolism. Proteins placed by automatic annotation (unreviewed entries).

Member: UDP-glucose 4-epimerase (EC 5.1.3.2). Genes: galE (soil367_07675, A0A4P7XFQ8)
  UDP-alpha-D-glucose = UDP-alpha-D-galactose [RHEA:22168]
